# Amino acid metabolism > biosynthesis > glutamate family > histidine > imidazoleglycerol-phosphate dehydratase

Organism: Brachypodium distachyon
Source: MapMan bin assignment (PLAZA 5.0)

Genes assigned to this bin (1):
- LOC100843014 (imidazoleglycerol-phosphate dehydratase)

Identifier: 4.1.1.2.6
Parent bin: Amino acid metabolism > biosynthesis > glutamate family > histidine
